DTDP-L-rhamnose biosynthesis in Luteipulveratus mongoliensis

Class: Carbohydrate biosynthesis. Proteins placed by automatic annotation (unreviewed entries).

Other members. Genes: VV02_21410 (A0A0K1JRF3)
